Heme O biosynthesis in Paenibacillus apii

Class: Porphyrin-containing compound metabolism. Proteins placed by automatic annotation (unreviewed entries).

Sub-pathway: heme O from protoheme
Step 1 of 1: heme o synthase (EC 2.5.1.141). Genes: cyoE (G5B47_20365, A0A6M1PNB9)
  heme b + (2E,6E)-farnesyl diphosphate + H2O = Fe(II)-heme o + diphosphate [RHEA:28070]
